# Pyruvate metabolism - Spongiibacter taiwanensis
KEGG pathway staw00620
Organism: Spongiibacter taiwanensis (Prokaryotes > Bacteria > other Gammaproteobacteria > Spongiibacter)
Projected from a reference pathway through KEGG orthologs, so not all of it need apply to this organism.
Only part of this genome's gene assignments is listed here.
Class: Metabolism > Carbohydrate metabolism

Pyruvate oxidation, pyruvate => acetyl-CoA (module M00307, complete in this genome)
Step 1: Pyruvate + Thiamin diphosphate => 2-(alpha-Hydroxyethyl)thiamine diphosphate. Pyruvate + Thiamin diphosphate <=> 2-(alpha-Hydroxyethyl)thiamine diphosphate + CO2 (R00014, EC 1.2.4.1). Catalysed by pyruvate dehydrogenase E1 component: aceE (NCG89_04650), aceE (NCG89_14050).
Step 2: 2-(alpha-Hydroxyethyl)thiamine diphosphate + Enzyme N6-(lipoyl)lysine <=> [Dihydrolipoyllysine-residue acetyltransferase] S-acetyldihydrolipoyllysine + Thiamin diphosphate (R03270, EC 1.2.4.1). Catalysed by pyruvate dehydrogenase E1 component: aceE.
Step 3: [Dihydrolipoyllysine-residue acetyltransferase] S-acetyldihydrolipoyllysine <=> Acetyl-CoA + Enzyme N6-(dihydrolipoyl)lysine. Acetyl-CoA + Enzyme N6-(dihydrolipoyl)lysine <=> CoA + [Dihydrolipoyllysine-residue acetyltransferase] S-acetyldihydrolipoyllysine (R02569, EC 2.3.1.12). Catalysed by pyruvate dehydrogenase E2 component (dihydrolipoyllysine-residue acetyltransferase): aceF (NCG89_04645), NCG89_14055.
* Alternative to steps 1-3: Pyruvate => Acetyl-CoA. Pyruvate + CoA + NAD+ <=> Acetyl-CoA + CO2 + NADH + H+ (R00209, EC 1.2.1.104). Catalysed by pyruvate dehydrogenase E1 component: aceE; dihydrolipoyl dehydrogenase: lpdA (NCG89_00440); pyruvate dehydrogenase E2 component (dihydrolipoyllysine-residue acetyltransferase): aceF, NCG89_14055. Alternatively: 2 Reduced ferredoxin + Acetyl-CoA + CO2 + 2 H+ <=> 2 Oxidized ferredoxin + Pyruvate + CoA (R01196, EC 1.2.7.11). Catalysed by 2-oxoglutarate/2-oxoacid ferredoxin oxidoreductase subunit alpha: NCG89_14465; 2-oxoglutarate/2-oxoacid ferredoxin oxidoreductase subunit beta: NCG89_14470.
Step 4: Enzyme N6-(dihydrolipoyl)lysine <=> Enzyme N6-(lipoyl)lysine. Enzyme N6-(dihydrolipoyl)lysine + NAD+ <=> Enzyme N6-(lipoyl)lysine + NADH + H+ (R07618, EC 1.8.1.4). Catalysed by dihydrolipoyl dehydrogenase: lpdA.

Further reactions
* (S)-Malate <=> Pyruvate + CO2. (S)-Malate + NADP+ <=> Pyruvate + CO2 + NADPH + H+ (R00216, EC 1.1.1.40). Catalysed by malate dehydrogenase (oxaloacetate-decarboxylating)(NADP+): NCG89_09030.
* Acetyl-CoA <=> Acetyl phosphate. Acetyl-CoA + Orthophosphate <=> CoA + Acetyl phosphate (R00230, EC 2.3.1.8). Catalysed by phosphate acetyltransferase: pta (NCG89_07275).
* Oxaloacetate <=> (S)-Malate. (S)-Malate + NAD+ <=> Oxaloacetate + NADH + H+ (R00342, EC 1.1.1.37). Catalysed by malate dehydrogenase: NCG89_16665.
* Pyruvate <=> Phosphoenolpyruvate. ATP + Pyruvate + H2O <=> AMP + Phosphoenolpyruvate + Orthophosphate (R00199, EC 2.7.9.2). Catalysed by pyruvate, water dikinase: ppsA (NCG89_01430).
* Phosphoenolpyruvate => Pyruvate. ATP + Pyruvate <=> ADP + Phosphoenolpyruvate (R00200, EC 2.7.1.40). Catalysed by pyruvate kinase: pyk (NCG89_04235), pyk (NCG89_04590).
* Acetyl phosphate => Acetate. Acetyl phosphate + H2O <=> Acetate + Orthophosphate (R00317, EC 3.6.1.7). Catalysed by acylphosphatase: NCG89_12315.
* Acetate <=> Acetyl adenylate. ATP + Acetate <=> Diphosphate + Acetyl adenylate (R00316, EC 6.2.1.1). Catalysed by acetyl-CoA synthetase: acs (NCG89_07880).
* Acetyl adenylate <=> Acetyl-CoA. Acetyl adenylate + CoA <=> AMP + Acetyl-CoA (R00236, EC 6.2.1.1). Catalysed by acetyl-CoA synthetase: acs.
* Acetyl-CoA => Acetoacetyl-CoA. 2 Acetyl-CoA <=> CoA + Acetoacetyl-CoA (R00238, EC 2.3.1.9). Catalysed by acetyl-CoA C-acetyltransferase: NCG89_03365, NCG89_04425, NCG89_04500, NCG89_06180, NCG89_13750, NCG89_13915, NCG89_14340.
* Acetyl-CoA => (S)-Malate. (S)-Malate + CoA <=> Acetyl-CoA + H2O + Glyoxylate (R00472, EC 2.3.3.9). Catalysed by malate synthase: NCG89_07915.
* Pyruvate => Oxaloacetate. ATP + Pyruvate + HCO3- <=> ADP + Orthophosphate + Oxaloacetate (R00344, EC 6.4.1.1). Catalysed by pyruvate carboxylase subunit A: NCG89_02750; pyruvate carboxylase subunit B: oadA (NCG89_02745).
* Acetyl-CoA => Malonyl-CoA. ATP + Acetyl-CoA + HCO3- <=> ADP + Orthophosphate + Malonyl-CoA (R00742, EC 6.4.1.2). Catalysed by acetyl-CoA carboxylase, biotin carboxylase subunit: accC (NCG89_05125); acetyl-CoA carboxylase carboxyl transferase subunit alpha: NCG89_15815; acetyl-CoA carboxylase carboxyl transferase subunit beta: accD (NCG89_00040); acetyl-CoA carboxylase biotin carboxyl carrier protein: accB (NCG89_05120).
* Acetyl-CoA => alpha-Isopropylmalate. alpha-Isopropylmalate + CoA <=> Acetyl-CoA + 3-Methyl-2-oxobutanoic acid + H2O (R01213, EC 2.3.3.13). Catalysed by 2-isopropylmalate synthase: leuA (NCG89_15950).
* Oxaloacetate <=> Phosphoenolpyruvate. ATP + Oxaloacetate <=> ADP + Phosphoenolpyruvate + CO2 (R00341, EC 4.1.1.49). Catalysed by phosphoenolpyruvate carboxykinase (ATP): NCG89_10335.
* Phosphoenolpyruvate => Pyruvate. Nucleoside triphosphate + Pyruvate <=> NDP + Phosphoenolpyruvate (R02320, EC 2.7.1.40). Catalysed by pyruvate kinase: pyk.
* (S)-Malate <=> Fumarate. (S)-Malate <=> Fumarate + H2O (R01082, EC 4.2.1.2). Catalysed by fumarate hydratase, class I: NCG89_05380; fumarate hydratase, class II: NCG89_16610.
* Ethanol <=> Acetaldehyde. Ethanol + NADP+ <=> Acetaldehyde + NADPH + H+ (R00746, EC 1.1.1.2). Catalysed by alcohol dehydrogenase (NADP+): NCG89_12005.
* Acetaldehyde <=> Acetyl-CoA. Acetaldehyde + CoA + NAD+ <=> Acetyl-CoA + NADH + H+ (R00228, EC 1.2.1.10). Catalysed by acetaldehyde/propanal dehydrogenase: NCG89_14275.
* Acetaldehyde <=> Acetate. Acetaldehyde + NAD+ + H2O <=> Acetate + NADH + H+ (R00710, EC 1.2.1.3). Catalysed by aldehyde dehydrogenase (NAD+): NCG89_10520, NCG89_13675, NCG89_15650.
* Ethanol <=> Acetaldehyde. Ethanol + NAD+ <=> Acetaldehyde + NADH + H+ (R00754, EC 1.1.1.1). Catalysed by S-(hydroxymethyl)glutathione dehydrogenase / alcohol dehydrogenase: NCG89_03620.
* (R)-S-Lactoylglutathione => (R)-Lactate. (R)-S-Lactoylglutathione + H2O <=> Glutathione + (R)-Lactate (R01736, EC 3.1.2.6). Catalysed by hydroxyacylglutathione hydrolase: gloB (NCG89_01245), NCG89_01570.
* (R)-S-Lactoylglutathione <=> Methylglyoxal. (R)-S-Lactoylglutathione <=> Glutathione + Methylglyoxal (R02530, EC 4.4.1.5). Catalysed by lactoylglutathione lyase: gloA (NCG89_16785).

Other genes on the map
* NCG89_11195: fumarylacetoacetate hydrolase family protein [K29029; EC 5.3.2.2]

Modules complete in this genome
* Pyruvate oxidation, pyruvate => acetyl-CoA (M00307)
